trans-4-hydroxy-L-proline degradation I in Penicillium steckii
Subsystem of Psteckii (Penicillium-GEMs), a genome-scale metabolic model of Penicillium steckii. It holds 3 reactions and 6 genes.
The model file names no subsystems; reactions are grouped by the subsystem or pathway that their identifiers have in BiGG, VMH, KEGG or MetaCyc, so a group may be only a fragment of its pathway.

reaction | equation | compartment | EC | gene rule | PMID
no name ENZRXN66-19673 | NAD+ + H2O + L-4-hydroxyglutamate semialdehyde => 2 H+ + NADH + erythro-4-hydroxy-L-glutamate | CCO-CYTOSOL | - | PENSP13T00000007724 or PENSP13T00000008499 or PENSP13T00000010030 | -
no name ENZRXN66-19782 | 2-oxoglutarate + erythro-4-hydroxy-L-glutamate <=> 4-hydroxy-2-oxoglutarate + L-glutamate | CCO-CYTOSOL | - | PENSP13T00000007459 | -
no name ENZRXN-19513 | 4-hydroxy-2-oxoglutarate <=> pyruvate + glyoxylate | CCO-CYTOSOL | - | PENSP13T00000009203 or PENSP13T00000009497 | -